Carbohydrate-active enzymes of one genome, by CAZy family (locus or protein name [GenBank protein]).
Glycoside Hydrolases (GH) in 76 proteins; GlycosylTransferases (GT) in 34 proteins; Carbohydrate Esterases (CE) in 3 proteins; Carbohydrate-Binding Modules (CBM) in 12 proteins

GH1
  J7M35_00705 [QTL77962.1]
GH2
  J7M35_09950 [QTL77739.1]
  J7M35_01205 [QTL78050.1]
  J7M35_03445 [QTL78437.1]
  J7M35_10385 [QTL77819.1]
  J7M35_09975 [QTL77744.1]
  J7M35_00725 [QTL77966.1]
GH3
  J7M35_02875 [QTL78344.1]
  J7M35_10115 [QTL77770.1]
  J7M35_01195 [QTL78048.1]
  J7M35_10395 [QTL78859.1]
  J7M35_08585 [QTL77505.1]
  J7M35_03285 [QTL78410.1]
  J7M35_03370 [QTL78425.1]
  J7M35_02880 [QTL78345.1]
  J7M35_03305 [QTL78757.1]
  J7M35_01135 [QTL78039.1]
  J7M35_10435 [QTL77823.1]
GH5
  J7M35_03270 [QTL78407.1]
  J7M35_03275 [QTL78408.1]
  J7M35_10100 [QTL77768.1]
GH5+CBM46
  J7M35_10105 [QTL78854.1]
GH13
  J7M35_10330 [QTL77808.1]
  J7M35_00640 [QTL77949.1]
  J7M35_01955 [QTL78183.1]
  J7M35_10340 [QTL77810.1]
  J7M35_00650 [QTL77951.1]
  J7M35_09275 [QTL77623.1]
  J7M35_08165 [QTL77432.1]
  J7M35_03040 [QTL78373.1]
GH13+CBM41+CBM41+CBM48+GH13
  J7M35_06405 (PulA) [QTL77116.1]
GH23
  J7M35_04535 [QTL78627.1]
GH25
  J7M35_09705 [QTL77697.1]
GH26
  J7M35_10005 [QTL77749.1]
GH26+CBM23+CBM23
  J7M35_04310 [QTL78589.1]
GH27
  J7M35_09860 (fragment) [QTL78851.1]
GH29
  J7M35_10120 [QTL77771.1]
GH30
  J7M35_03265 [QTL78406.1]
GH31
  J7M35_10150 (YicI) [QTL77777.1]
  J7M35_06290 [QTL77097.1]
  J7M35_10245 [QTL78856.1]
  J7M35_10110 (YicI) [QTL77769.1]
GH32
  J7M35_03640 [QTL78471.1]
GH36
  J7M35_03010 [QTL78368.1]
  J7M35_01230 [QTL78055.1]
  J7M35_09900 [QTL77731.1]
GH42
  J7M35_03250 [QTL78403.1]
  J7M35_08030 [QTL77406.1]
  J7M35_02225 [QTL78231.1]
  J7M35_10090 [QTL77766.1]
GH43
  J7M35_09920 (fragment) [QTL77734.1]
  J7M35_01280 [QTL78063.1]
  J7M35_09870 [QTL77725.1]
  J7M35_00755 [QTL77971.1]
  J7M35_09925 [QTL77735.1]
  J7M35_01275 [QTL78729.1]
  J7M35_01310 [QTL78069.1]
  J7M35_08305 [QTL77458.1]
  J7M35_01290 [QTL78065.1]
GH43+CBM91
  J7M35_08280 [QTL77453.1]
  J7M35_03280 [QTL78409.1]
  J7M35_10095 [QTL77767.1]
GH51
  J7M35_09855 [QTL77723.1]
GH53+GH53
  J7M35_09670 [QTL77692.1]
GH77
  J7M35_10335 (MalQ) [QTL77809.1]
  J7M35_09000 (MalQ) [QTL77582.1]
GH78
  J7M35_00910 [QTL77997.1]
GH94
  J7M35_10010 [QTL77750.1]
GH125
  J7M35_03980 [QTL78531.1]
GH127
  J7M35_09910 [QTL78852.1]
GH172
  J7M35_10175 [QTL77782.1]
GH176
  J7M35_05345 [QTL78797.1]
GT2
  J7M35_09595 (fragment) [QTL77679.1]
  J7M35_08415 [QTL77478.1]
  J7M35_01030 [QTL78019.1]
  J7M35_09575 [QTL77676.1]
  J7M35_09555 [QTL77673.1]
  J7M35_08425 [QTL77480.1]
  J7M35_09590 (fragment) [QTL77678.1]
  J7M35_02415 [QTL78743.1]
  J7M35_09665 [QTL77691.1]
  J7M35_09625 [QTL77684.1]
  J7M35_09690 [QTL77694.1]
  J7M35_09620 [QTL77683.1]
  J7M35_02625 [QTL78301.1]
  J7M35_02495 [QTL78279.1]
  J7M35_02490 [QTL78278.1]
  J7M35_02510 [QTL78281.1]
  J7M35_09615 [QTL77682.1]
GT4
  J7M35_07730 [QTL77356.1]
  J7M35_02500 (fragment) [QTL78744.1]
  J7M35_02535 [QTL78285.1]
  J7M35_02505 [QTL78280.1]
  J7M35_02475 [QTL78275.1]
  J7M35_02485 [QTL78277.1]
  J7M35_05675 [QTL76989.1]
  J7M35_06160 (GlgA) [QTL77071.1]
  J7M35_09565 [QTL77675.1]
GT28
  J7M35_03945 [QTL78526.1]
GT35
  J7M35_00230 [QTL77877.1]
GT39
  J7M35_10000 [QTL78853.1]
GT51
  J7M35_01315 [QTL78070.1]
  J7M35_02610 [QTL78298.1]
GT119
  J7M35_03940 [QTL78525.1]
  J7M35_00285 [QTL77888.1]
GTnc
  J7M35_06725 [QTL77171.1]
CE2
  J7M35_00700 [QTL77961.1]
CE4
  J7M35_00550 [QTL77931.1]
CE9
  J7M35_09760 (NagA) [QTL77708.1]
CBM48+GH13
  J7M35_08985 (GlgX) [QTL77579.1]
  J7M35_10310 [QTL77805.1]
  J7M35_06580 (GlgX) [QTL77145.1]
  J7M35_06690 (GlgB) [QTL77165.1]
CBM50
  J7M35_03880 [QTL78516.1]

Name of this entry: Bifidobacterium dentium N8.